Target: Gabrr3
Organism: Rattus norvegicus (translated from human by orthology)
Identifier: P50573
Protein name: Gamma-aminobutyric acid receptor subunit rho-3

Regulation collected from pathway and interaction resources:
Foxp3 regulates transcription of Gabrr3 [HTRIdb; PMID 20554955]